Phenylalanine, tyrosine and tryptophan biosynthesis in Gibberella zeae (strain PH-1 / ATCC MYA-4620 / FGSC 9075 / NRRL 31084)
Subsystem of Path2Models BMID000000141470, a genome-scale metabolic model of Gibberella zeae (strain PH-1 / ATCC MYA-4620 / FGSC 9075 / NRRL 31084). It holds 29 reactions and 22 genes.
The model assigns no subsystems; reactions are grouped by the KEGG pathway of their KEGG reaction, so a group may be only a fragment of its pathway. Arrows are two-way because the pipeline did not curate directions.

1. L-tyrosine:2-oxoglutarate aminotransferase, EC 2.6.1.1, 2.6.1.5, 2.6.1.57, 2.6.1.9
   2-oxoglutarate + L-tyrosine zwitterion <-> 3-(4-hydroxyphenyl)pyruvate + L-glutamate  (intracellular)
   Genes: FG01285_1 or FG09739_1 or FG10746_1 or FG09647_1
   KEGG R00734

2. Prephenate:NADP+ oxidoreductase(decarboxylating), EC 1.3.1.13, 1.3.1.43
   CO(2) + 3-(4-hydroxyphenyl)pyruvate + NADPH <-> NADP(+) + prephenate  (intracellular)
   Genes: FG04139_1 or FG06791_1
   KEGG R01730

3. Shikimate:NADP+ 3-oxidoreductase, EC 1.1.1.25, 1.1.1.282
   H(+) + NADPH + 3-Dehydroshikimate <-> NADP(+) + shikimate  (intracellular)
   Genes: FG04287_1
   KEGG R02413

4. ATP:shikimate 3-phosphotransferase, EC 2.7.1.71
   H(+) + 3-phosphoshikimate + ADP <-> ATP + shikimate  (intracellular)
   Genes: FG04287_1
   KEGG R02412

5. Shikimate:pyrroloquinoline-quinone 3-oxidoreductase, EC 1.1.5.8, 1.1.99.25
   3-Dehydroshikimate + pyrroloquinoline quinol(3-) <-> pyrroloquinoline quinone + shikimate  (intracellular)
   Genes: FG04287_1
   KEGG R02415

6. shikimate:NAD+ 3-oxidoreductase, EC 1.1.1.-, 1.1.1.25, 1.1.1.282
   H(+) + NADH(2-) + 3-Dehydroshikimate <-> shikimate + NAD(+)  (intracellular)
   Genes: FG04287_1
   KEGG R06847

7. L-quinate:NAD+ 3-oxidoreductase, EC 1.1.1.24, 1.1.1.282
   H(+) + NADH(2-) + (-)-3-dehydroquinate <-> (-)-quinate + NAD(+)  (intracellular)
   Genes: FG05704_1
   KEGG R01872

8. L-phenylalanine:NAD+ oxidoreductase (deaminating), EC 1.4.1.20, 1.4.1.9
   H2O + NAD(+) + L-phenylalanine <-> H(+) + NADH(2-) + NH4(+) + keto-phenylpyruvate  (intracellular)
   Genes: FG01285_1 or FG09647_1 or FG09739_1 or FG10746_1
   KEGG R00688

9. Prephenate:NAD+ oxidoreductase(decarboxylating), EC 1.3.1.12, 1.3.1.43, 1.3.1.52
   prephenate + NAD(+) <-> NADH(2-) + CO(2) + 3-(4-hydroxyphenyl)pyruvate  (intracellular)
   Genes: FG04139_1 or FG06791_1
   KEGG R01728

10. L-Tyrosine:oxygen oxidoreductase (deaminating), EC 1.4.3.2
   H(+) + H2O + dioxygen + L-tyrosine zwitterion <-> H(+) + NH4(+) + 3-(4-hydroxyphenyl)pyruvate + hydrogen peroxide  (intracellular)
   Genes: FG01285_1 or FG09647_1 or FG09739_1 or FG10746_1
   KEGG R00729

11. L-tyrosine:pyruvate aminotransferase, EC 2.6.1.58
   pyruvate + L-tyrosine zwitterion <-> 3-(4-hydroxyphenyl)pyruvate + L-alanine zwitterion  (intracellular)
   Genes: FG01285_1 or FG09647_1 or FG09739_1 or FG10746_1
   KEGG R09254

12. L-phenylalanine:pyruvate aminotransferase, EC 2.6.1.58
   pyruvate + L-phenylalanine <-> keto-phenylpyruvate + L-alanine zwitterion  (intracellular)
   Genes: FG01285_1 or FG09647_1 or FG09739_1 or FG10746_1
   KEGG R00692

13. L-Phenylalanine:2-oxoglutarate aminotransferase, EC 2.6.1.1, 2.6.1.24, 2.6.1.42, 2.6.1.5, 2.6.1.57, 2.6.1.58, 2.6.1.60, 2.6.1.7, 2.6.1.9
   2-oxoglutarate + L-phenylalanine <-> keto-phenylpyruvate + L-glutamate  (intracellular)
   Genes: FG01285_1 or FG09647_1 or FG09739_1 or FG10746_1
   KEGG R00694

14. Chorismate pyruvate-lyase (amino-accepting), EC 4.1.3.27
   H(+) + anthranilate + pyruvate + L-glutamate <-> chorismate(2-) + L-glutamine zwitterion  (intracellular)
   Genes: FG05541_1 or FG06525_1
   KEGG R00986

15. 5-O-(1-Carboxyvinyl)-3-phosphoshikimate phosphate-lyase (chorismate-forming), EC 4.2.3.5
   chorismate(2-) + phosphate <-> 5-O-(1-carboxylatovinyl)-3-phosphonatoshikimate  (intracellular)
   Genes: FG01643_1
   KEGG R01714

16. Phosphoenolpyruvate:3-phosphoshikimate 5-O-(1-carboxyvinyl)-transferase, EC 2.5.1.19
   3-phosphoshikimate + phosphoenolpyruvate <-> 5-O-(1-carboxylatovinyl)-3-phosphonatoshikimate + phosphate  (intracellular)
   Genes: FG04287_1
   KEGG R03460

17. chorismate pyruvate-lyase (amino-accepting; anthranilate-forming), EC 4.1.3.27
   H(+) + anthranilate + H2O + pyruvate <-> NH4(+) + chorismate(2-)  (intracellular)
   Genes: FG05541_1 or FG06525_1
   KEGG R00985

18. Chorismate pyruvatemutase, EC 5.4.99.5
   chorismate(2-) <-> prephenate  (intracellular)
   Genes: FG09602_1
   KEGG R01715

19. prephenate hydro-lyase (decarboxylating; phenylpyruvate-forming), EC 1.3.1.12, 4.2.1.51, 4.2.1.91
   H(+) + prephenate <-> CO(2) + H2O + keto-phenylpyruvate  (intracellular)
   Genes: FG05482_1
   KEGG R01373

20. 1-(2-Carboxyphenylamino)-1-deoxy-D-ribulose-5-phosphate carboxy-lyase(cyclizing), EC 4.1.1.48
   H(+) + 1-(2-carboxylatophenylamino)-1-deoxy-D-ribulose 5-phosphate(3-) <-> CO(2) + H2O + (1S,2R)-1-C-(indol-3-yl)glycerol 3-phosphate(2-)  (intracellular)
   Genes: FG05541_1
   KEGG R03508

21. L-serine hydro-lyase [adding 1-C-(indol-3-yl)glycerol 3-phosphate; L-tryptophan and glyceraldehyde-3-phosphate-forming], EC 4.2.1.20
   H2O + D-glyceraldehyde 3-phosphate + L-tryptophan zwitterion <-> L-serine + (1S,2R)-1-C-(indol-3-yl)glycerol 3-phosphate(2-)  (intracellular)
   Genes: FG10743_1 or FG11345_1
   KEGG R02722

22. L-serine hydro-lyase (adding indole; L-tryptophan-forming), EC 4.2.1.122, 4.2.1.20
   H2O + L-tryptophan zwitterion <-> indole + L-serine  (intracellular)
   Genes: FG11345_1
   KEGG R00674

23. L-arogenate hydro-lyase (decarboxylating; L-phenylalanine-forming), EC 4.2.1.51, 4.2.1.91
   H(+) + L-arogenate(1-) <-> CO(2) + H2O + L-phenylalanine  (intracellular)
   Genes: FG05482_1
   KEGG R00691

24. L-Phenylalanine:oxygen oxidoreductase (deaminating), EC 1.4.3.2
   H2O + dioxygen + L-phenylalanine <-> NH4(+) + keto-phenylpyruvate + hydrogen peroxide  (intracellular)
   Genes: FG01285_1 or FG09647_1 or FG09739_1 or FG10746_1
   KEGG R00689

25. Phosphoenolpyruvate:D-erythrose-4-phosphate C-(1-carboxyvinyl)transferase (phosphate hydrolysing, 2-carboxy-2-oxoethyl-forming), EC 2.5.1.54, 4.1.2.15
   H2O + D-erythrose 4-phosphate(2-) + phosphoenolpyruvate <-> 7-phospho-2-dehydro-3-deoxy-D-arabino-heptonate + phosphate  (intracellular)
   Genes: FG00478_1 or FG01486_1 or FG08338_1
   KEGG R01826

26. 2-Dehydro-3-deoxy-D-arabino-heptonate 7-phosphate phosphate-lyase (cyclyzing), EC 4.2.3.4, 4.6.1.3
   (-)-3-dehydroquinate + phosphate <-> 7-phospho-2-dehydro-3-deoxy-D-arabino-heptonate  (intracellular)
   Genes: FG04287_1 or FG07578_1
   KEGG R03083

27. N-(5-Phospho-D-ribosyl)anthranilate:pyrophosphate phosphoribosyl-transferase, EC 2.4.2.18
   anthranilate + 5-phosphoribosyl diphosphate <-> diphosphate(3-) + N-(5-phosphonato-beta-D-ribosyl)anthranilate  (intracellular)
   Genes: FG00598_1
   KEGG R01073

28. N-(5-Phospho-beta-D-ribosyl)anthranilate ketol-isomerase, EC 5.3.1.24
   N-(5-phosphonato-beta-D-ribosyl)anthranilate <-> 1-(2-carboxylatophenylamino)-1-deoxy-D-ribulose 5-phosphate(3-)  (intracellular)
   Genes: FG05541_1
   KEGG R03509

29. 3-Dehydroquinate hydro-lyase, EC 4.2.1.10
   H2O + 3-Dehydroshikimate <-> (-)-3-dehydroquinate  (intracellular)
   Genes: FG04287_1 or FG05702_1 or FG10031_1
   KEGG R03084

Genes: FG01285_1, FG09739_1, FG10746_1, FG09647_1, FG10743_1, FG11345_1, FG00478_1, FG01486_1, FG08338_1, FG01643_1, FG05541_1, FG00598_1, FG06525_1, FG09602_1, FG05482_1, FG04139_1, FG06791_1, FG04287_1, FG05702_1, FG10031_1, FG05704_1, FG07578_1